# Nicotinate and nicotinamide metabolism - Aythya fuligula (tufted duck)
KEGG pathway aful00760
Organism: Aythya fuligula (tufted duck) (Eukaryotes > Animals > Birds > Anseriformes)
The steps and any description are KEGG's general ones. This genome's genes are matched to them by orthology.
Class: Metabolism > Metabolism of cofactors and vitamins

## NAD biosynthesis, aspartate => quinolinate => NAD (module M00115, partly present)
(1) L-Aspartate => Iminoaspartate. L-Aspartate + NAD+ <=> Iminoaspartate + NADH + H+ (R07410, EC 1.4.1.21). Catalysed by aspartate dehydrogenase: ASPDH (116501748). Alternatively: L-Aspartate + NADP+ <=> Iminoaspartate + NADPH + H+ (R07407, EC 1.4.1.21). Catalysed by aspartate dehydrogenase: ASPDH.
(2) Iminoaspartate => Quinolinate. Reaction R04292. No gene is listed for this step.
(3) Quinolinate => Nicotinate D-ribonucleotide. Reaction R03348. No gene is listed for this step.
(4) Nicotinate D-ribonucleotide <=> Deamino-NAD+. ATP + Nicotinate D-ribonucleotide <=> Diphosphate + Deamino-NAD+ (R03005, EC 2.7.7.1, 2.7.7.18). Catalysed by nicotinamide mononucleotide adenylyltransferase: NMNAT1 (116497555), NMNAT3 (116492690), NMNAT2 (116491822).
(5) Deamino-NAD+ => NAD+. ATP + Deamino-NAD+ + L-Glutamine + H2O <=> AMP + Diphosphate + NAD+ + L-Glutamate (R00257, EC 6.3.5.1). Catalysed by NAD+ synthase (glutamine-hydrolysing): NADSYN1 (116489827).

## Further reactions
Nicotinate D-ribonucleotide <=> Nicotinate. Nicotinate D-ribonucleotide + Diphosphate + ADP + Orthophosphate <=> Nicotinate + 5-Phospho-alpha-D-ribose 1-diphosphate + ATP + H2O + H+ (R01724, EC 6.3.4.21). Catalysed by nicotinate phosphoribosyltransferase: NAPRT (116486070).
Nicotinate D-ribonucleotide => Nicotinate D-ribonucleoside. Nicotinate D-ribonucleotide + H2O <=> Nicotinate D-ribonucleoside + Orthophosphate (R03346, EC 3.1.3.5). Catalysed by 5'-nucleotidase: NT5C1A (116498047), 116487998, 116489910, 116499317, NT5M (116495387), NT5C2 (116491292); 5'-nucleotidase: NT5E (116487218).
Nicotinate D-ribonucleoside <=> Nicotinate. Nicotinate D-ribonucleoside + Orthophosphate <=> Nicotinate + alpha-D-Ribose 1-phosphate + H+ (R02295, EC 2.4.2.1). Catalysed by purine-nucleoside phosphorylase: PNP (116494063).
Nicotinate D-ribonucleoside => Nicotinate D-ribonucleotide. Nicotinate D-ribonucleotide + ADP <=> Nicotinate D-ribonucleoside + ATP (R03347, EC 2.7.1.173). Catalysed by nicotinamide/nicotinate riboside kinase: 116493436, NMRK2 (116499198), NMRK1 (116501142).
Deamino-NAD+ => Nicotinate D-ribonucleotide. Deamino-NAD+ + H2O <=> AMP + Nicotinate D-ribonucleotide (R03004, EC 3.6.1.22, 3.6.1.9). Catalysed by ectonucleotide pyrophosphatase/phosphodiesterase family member 1/3: ENPP1 (116487488), ENPP3 (116488133); NAD+ diphosphatase: NUDT12 (116501188), NUDT13 (116491078).
NAD+ => Nicotinamide. NAD+ + H2O <=> Nicotinamide + ADP-ribose (R00102, EC 3.2.2.6). Catalysed by ADP-ribosyl cyclase 1: CD38 (116489217); ADP-ribosyl cyclase 2: 116489206; NAD(+) hydrolase SARM1: SARM1 (116497168).
1-Methylnicotinamide => N1-Methyl-4-pyridone-5-carboxamide. 1-Methylnicotinamide + Oxygen + H2O <=> N1-Methyl-4-pyridone-5-carboxamide + Hydrogen peroxide + H+ (R04085, EC 1.2.3.1). Catalysed by aldehyde oxidase: AOX1 (116490590).
1-Methylnicotinamide => N1-Methyl-2-pyridone-5-carboxamide. 1-Methylnicotinamide + Oxygen + H2O <=> N1-Methyl-2-pyridone-5-carboxamide + Hydrogen peroxide + H+ (R08408, EC 1.2.3.1). Catalysed by aldehyde oxidase: AOX1.
NAD+ => Nicotinamide D-ribonucleotide. NAD+ + H2O <=> AMP + Nicotinamide D-ribonucleotide (R00103, EC 3.6.1.22, 3.6.1.9). Catalysed by ectonucleotide pyrophosphatase/phosphodiesterase family member 1/3: ENPP1, ENPP3; NAD+ diphosphatase: NUDT12, NUDT13.
Nicotinamide D-ribonucleotide <=> NAD+. ATP + Nicotinamide D-ribonucleotide <=> Diphosphate + NAD+ (R00137, EC 2.7.7.1, 2.7.7.18). Catalysed by nicotinamide mononucleotide adenylyltransferase: NMNAT1, NMNAT3, NMNAT2.
NAD+ => NADP+. ATP + NAD+ <=> ADP + NADP+ (R00104, EC 2.7.1.23). Catalysed by NAD+ kinase: NADK (116497581), NADK2 (116500512).
NADP+ => Nicotinamide. NADP+ + Nicotinate <=> Nicotinamide + Nicotinic acid adenine dinucleotide phosphate (R00119, EC 2.4.99.20). Catalysed by ADP-ribosyl cyclase 1: CD38; ADP-ribosyl cyclase 2: 116489206.
NAD+ => Nicotinamide. NAD+ + Histone N6-acetyl-L-lysine + H2O <=> Nicotinamide + Histone-L-lysine + O-Acetyl-ADP-ribose + H+ (R10633, EC 2.3.1.286). Catalysed by NAD-dependent protein deacetylase sirtuin 1: SIRT1 (116491373); NAD-dependent protein deacetylase sirtuin 2: SIRT2 (116501513); NAD-dependent protein deacetylase sirtuin 3: SIRT3 (116489366); NAD-dependent protein deacetylase/lipoamidase sirtuin 4: SIRT4 (116496355); NAD-dependent protein deacetylase sirtuin 5: SIRT5 (116485988); NAD-dependent protein deacetylase sirtuin 6: SIRT6 (116499045); NAD-dependent protein deacetylase sirtuin 7: SIRT7 (116496403).
NAD+ => Nicotinamide. NAD+ + Protein N6-acetyl-L-lysine + H2O <=> Nicotinamide + Protein lysine + O-Acetyl-ADP-ribose + H+ (R10634, EC 2.3.1.286). Catalysed by NAD-dependent protein deacetylase sirtuin 1: SIRT1; NAD-dependent protein deacetylase sirtuin 2: SIRT2; NAD-dependent protein deacetylase sirtuin 3: SIRT3; NAD-dependent protein deacetylase/lipoamidase sirtuin 4: SIRT4; NAD-dependent protein deacetylase sirtuin 5: SIRT5; NAD-dependent protein deacetylase sirtuin 6: SIRT6; NAD-dependent protein deacetylase sirtuin 7: SIRT7.
NAD+ <=> NADP+. NADPH + NAD+ + H+ <=> NADP+ + NADH + H+ (R13176, EC 7.1.1.1). Catalysed by proton-translocating NAD(P)+ transhydrogenase: NNT (116500372).
Nicotinamide D-ribonucleotide <=> Nicotinamide. Nicotinamide D-ribonucleotide + Diphosphate <=> Nicotinamide + 5-Phospho-alpha-D-ribose 1-diphosphate (R01271, EC 2.4.2.12). Catalysed by nicotinamide phosphoribosyltransferase: NAMPT (116491104).
Nicotinamide D-ribonucleotide => Nicotinamide-beta-riboside. Nicotinamide D-ribonucleotide + H2O <=> Nicotinamide-beta-riboside + Orthophosphate (R02323, EC 3.1.3.5). Catalysed by 5'-nucleotidase: NT5C1A, 116487998, 116489910, 116499317, NT5M, NT5C2; 5'-nucleotidase: NT5E.
Nicotinamide-beta-riboside <=> Nicotinamide. Nicotinamide-beta-riboside + Orthophosphate <=> Nicotinamide + alpha-D-Ribose 1-phosphate (R02294, EC 2.4.2.1). Catalysed by purine-nucleoside phosphorylase: PNP.
Nicotinamide-beta-riboside => Nicotinamide D-ribonucleotide. ATP + Nicotinamide-beta-riboside <=> ADP + Nicotinamide D-ribonucleotide (R02324, EC 2.7.1.22). Catalysed by nicotinamide/nicotinate riboside kinase: 116493436, NMRK2, NMRK1.
